Cell cycle organisation > mitosis and meiosis > meiotic recombination > DNA strand exchange > HOP2-MND1 presynaptic filament stabilization complex > component MND1
Setaria italica, MapMan bin assignment (PLAZA 5.0)

Identifier: 13.3.5.4.5.1
Parent bin: Cell cycle organisation > mitosis and meiosis > meiotic recombination > DNA strand exchange > HOP2-MND1 presynaptic filament stabilization complex

Genes assigned to this bin (1):
- Seita.2G163100
